AGORA2 Bacteroides fragilis ERR2221268: Purine synthesis
Organism: Bacteroides fragilis ERR2221268
12 reactions and 12 genes.

1. adenylsuccinate lyase, EC 4.3.2.2
   N6-(1,2-Dicarboxyethyl)-AMP ⇌ AMP + Fumarate  (cytosol)
   Genes: ERR2221268.contigs.RAST.CDS.3668
   Rhea 16856; KEGG R01083; MetaNetX MNXR95493

2. adenylosuccinate lyase, EC 4.3.2.2
   (S)-2-[5-Amino-1-(5-phospho-D-ribosyl)imidazole-4-carboxamido]succinate ⇌ 5-Amino-1-(5-Phospho-D-ribosyl)imidazole-4-carboxamide + Fumarate  (cytosol)
   Genes: ERR2221268.contigs.RAST.CDS.3668
   MetaNetX MNXR95494

3. Phosphoribosylaminoimidazolecarboxamide Formyltransferase, EC 2.1.2.3
   10-Formyltetrahydrofolate + 5-Amino-1-(5-Phospho-D-ribosyl)imidazole-4-carboxamide ⇌ 5-Formamido-1-(5-phospho-D-ribosyl)imidazole-4-carboxamide + 5,6,7,8-Tetrahydrofolate  (cytosol)
   Genes: (ERR2221268.contigs.RAST.CDS.1680 or ERR2221268.contigs.RAST.CDS.3579) and (ERR2221268.contigs.RAST.CDS.1680 or ERR2221268.contigs.RAST.CDS.3579)
   Rhea 22195; KEGG R04560; MetaNetX MNXR95639

4. IMP Cyclohydrolase, EC 2.1.2.3, 3.5.4.10
   H2O + IMP ⇌ 5-Formamido-1-(5-phospho-D-ribosyl)imidazole-4-carboxamide  (cytosol)
   Genes: (ERR2221268.contigs.RAST.CDS.1680 or ERR2221268.contigs.RAST.CDS.3579) and (ERR2221268.contigs.RAST.CDS.1680 or ERR2221268.contigs.RAST.CDS.3579)
   Rhea 18448; KEGG R01127; MetaNetX MNXR100783

5. Glutamine Phosphoribosyldiphosphate Amidotransferase, EC 2.4.2.14
   L-glutamine + H2O + 5-Phospho-alpha-D-ribose 1-diphosphate → L-glutamate + Diphosphate + 5-Phospho-beta-D-ribosylamine  (cytosol)
   Genes: ERR2221268.contigs.RAST.CDS.1714 or ERR2221268.contigs.RAST.CDS.4350
   Rhea 14908; KEGG R01072; MetaNetX MNXR100287

6. phosphoribosylglycinamide synthetase, EC 6.3.4.13
   ATP + Glycine + 5-Phospho-beta-D-ribosylamine → ADP + N1-(5-Phospho-D-ribosyl)glycinamide + H+ + phosphate  (cytosol)
   Genes: ERR2221268.contigs.RAST.CDS.200
   MetaNetX MNXR69784

7. phosphoribosylglycinamide formyltransferase, irreversible, EC 2.1.2.2
   10-Formyltetrahydrofolate + N1-(5-Phospho-D-ribosyl)glycinamide → N2-Formyl-N1-(5-phospho-D-ribosyl)glycinamide + H+ + 5,6,7,8-Tetrahydrofolate  (cytosol)
   Genes: ERR2221268.contigs.RAST.CDS.3237
   MetaNetX MNXR2551

8. Phosphoribosylformylglycinamidine Synthase, EC 6.3.5.3
   ATP + N2-Formyl-N1-(5-phospho-D-ribosyl)glycinamide + L-glutamine + H2O → ADP + 2-(Formamido)-N1-(5-phospho-D-ribosyl)acetamidine + L-glutamate + H+ + phosphate  (cytosol)
   Genes: ERR2221268.contigs.RAST.CDS.4142 and unknown gene and ERR2221268.contigs.RAST.CDS.4142
   MetaNetX MNXR103165

9. phosphoribosylaminoimidazole synthase, EC 6.3.3.1
   ATP + 2-(Formamido)-N1-(5-phospho-D-ribosyl)acetamidine → ADP + 5-amino-1-(5-phospho-D-ribosyl)imidazole + 2 H+ + phosphate  (cytosol)
   Genes: ERR2221268.contigs.RAST.CDS.576
   MetaNetX MNXR103157

10. Phosphoribosylaminoimidazole carboxylase, EC 4.1.1.21
   5-amino-1-(5-phospho-D-ribosyl)imidazole + ATP + Bicarbonate → 5-amino-1-(5-phospho-D-ribosyl)imidazole-4-carboxylate + ADP + H+ + phosphate  (cytosol)
   Genes: ERR2221268.contigs.RAST.CDS.1582 and unknown gene
   MetaNetX MNXR79878

11. phosphoribosylaminoimidazolesuccinocarboxamide synthase, EC 6.3.2.6
   5-amino-1-(5-phospho-D-ribosyl)imidazole-4-carboxylate + L-aspartate + ATP → (S)-2-[5-Amino-1-(5-phospho-D-ribosyl)imidazole-4-carboxamido]succinate + ADP + H+ + phosphate  (cytosol)
   Genes: ERR2221268.contigs.RAST.CDS.569
   MetaNetX MNXR103158

12. GAR transformylase-T, EC 2.1.2.-
   ATP + Formate + N1-(5-Phospho-D-ribosyl)glycinamide → ADP + N2-Formyl-N1-(5-phospho-D-ribosyl)glycinamide + H+ + phosphate  (cytosol)
   Genes: ERR2221268.contigs.RAST.CDS.2856
   MetaNetX MNXR2552